Nitrate reduction (assimilation) in Phyllobacterium trifolii

Class: Nitrogen metabolism. Proteins placed by automatic annotation (unreviewed entries).

Other members. Genes: FHS21_003390 (A0A839UAK2)
